One subsystem of AGORA2 Propionibacterium propionicum F0230a, a genome-scale metabolic model of Propionibacterium propionicum F0230a, version 2.01: 3 reactions and 4 genes.
Reactions are grouped by the subsystem they have in other AGORA2 strains.

1. Glycoaldehyde:CO2 ligase, EC 4.1.1.40
   CO2 + glycolaldehyde => H+ + 3-hydroxypyruvate  (cytoplasm)
   Genes: g.27741.CDS.491 or g.27741.CDS.636

2. hydroxypyruvate isomerase, EC 5.3.1.22
   3-hydroxypyruvate <=> 2-Hydroxy-3-oxopropanoate  (cytoplasm)
   Genes: g.27741.CDS.508

3. Glycerate Kinase, EC 2.7.1.165, 2.7.1.31
   ATP + D-glycerate => D-Glycerate 2-phosphate + ADP + H+  (cytoplasm)
   Genes: g.27741.CDS.1915

Genes: g.27741.CDS.491, g.27741.CDS.636, g.27741.CDS.1915, g.27741.CDS.508

Subsystem: Glyoxylate and dicarboxylate metabolism